Organism: Solanum lycopersicum
Source: MapMan bin assignment (PLAZA 5.0)

Genes assigned to this bin (1):
- LOC101257644 (pentatricopeptide repeat-containing protein At4g32430, mitochondrial)

MapMan bin: RNA processing > organelle machinery > RNA modification > C-to-U RNA editing > PPR-type RNA editing factor activities > RNA editing factor (GRS1/EMP9)
Identifier: 16.11.3.3.4.37
Parent bin: RNA processing > organelle machinery > RNA modification > C-to-U RNA editing > PPR-type RNA editing factor activities
